CMP-3-deoxy-D-manno-octulosonate biosynthesis in Methylobacterium pseudosasicola

Class: Nucleotide-sugar biosynthesis. Proteins placed by automatic annotation (unreviewed entries).

Sub-pathway: CMP-3-deoxy-D-manno-octulosonate from 3-deoxy-D-manno-octulosonate and CTP
Step 1 of 1: 3-deoxy-manno-octulosonate cytidylyltransferase (EC 2.7.7.38). Genes: kdsB (SAMN05192568_1001250, A0A1I4FCY4)
  3-deoxy-alpha-D-manno-oct-2-ulosonate + CTP = CMP-3-deoxy-beta-D-manno-octulosonate + diphosphate [RHEA:23448]
